# Porphyrin metabolism - Prevotella histicola
KEGG pathway phis00860
Organism: Prevotella histicola (Prokaryotes > Bacteria > Bacteroidota > Prevotella)
Derived from the reference map by orthology, which does not show that the pathway is active here.
Only part of this genome's gene assignments is listed here.
Class: Metabolism > Metabolism of cofactors and vitamins

Reactions
* L-Glutamate => L-Glutamyl-tRNA(Glu). tRNA(Glu) + L-Glutamate + ATP <=> L-Glutamyl-tRNA(Glu) + Diphosphate + AMP (R05578, EC 6.1.1.17). Catalysed by glutamyl-tRNA synthetase: J5A62_06845.
* Hydroxymethylbilane => Uroporphyrinogen III. Hydroxymethylbilane <=> Uroporphyrinogen III + H2O (R03165, EC 4.2.1.75). Catalysed by uroporphyrinogen-III synthase: J5A62_00595.
* Coproporphyrinogen III => Protoporphyrinogen IX. Coproporphyrinogen III + 2 S-Adenosyl-L-methionine <=> Protoporphyrinogen IX + 2 CO2 + 2 L-Methionine + 2 5'-Deoxyadenosine (R06895, EC 1.3.98.3). Catalysed by oxygen-independent coproporphyrinogen III oxidase: hemN (J5A62_02855).
* Protoporphyrinogen IX => Protoporphyrin. Protoporphyrinogen IX + 3 Oxygen <=> Protoporphyrin + 3 Hydrogen peroxide (R03222, EC 1.3.3.4). Catalysed by protoporphyrinogen/coproporphyrinogen III oxidase: hemG (J5A62_02860).
* Cob(II)yrinate a,c diamide => Adenosyl cobyrinate a,c diamide. 2 ATP + 2 Cob(II)yrinate a,c diamide + [Reduced NADPH---hemoprotein reductase] <=> 2 Triphosphate + 2 Adenosyl cobyrinate a,c diamide + [Oxidized NADPH---hemoprotein reductase] (R12184, EC 2.5.1.17). Catalysed by cob(I)alamin adenosyltransferase: J5A62_06900.
* N1-(5-Phospho-alpha-D-ribosyl)-5,6-dimethylbenzimidazole => alpha-Ribazole. N1-(5-Phospho-alpha-D-ribosyl)-5,6-dimethylbenzimidazole + H2O <=> alpha-Ribazole + Orthophosphate (R04594, EC 3.1.3.73). Catalysed by alpha-ribazole phosphatase: J5A62_05770.
* Coproporphyrinogen III => Coproporphyrin III. Coproporphyrinogen III + 3 Oxygen <=> Coproporphyrin III + 3 Hydrogen peroxide (R04178, EC 1.3.3.15). Catalysed by protoporphyrinogen/coproporphyrinogen III oxidase: hemG.
* Cob(I)yrinate a,c diamide => Adenosyl cobyrinate a,c diamide. Cob(I)yrinate a,c diamide + ATP <=> Adenosyl cobyrinate a,c diamide + Triphosphate (R05220, EC 2.5.1.17). Catalysed by cob(I)alamin adenosyltransferase: J5A62_06900.
* Cob(I)alamin => Cobamide coenzyme. ATP + Cob(I)alamin <=> Triphosphate + Cobamide coenzyme (R01492, EC 2.5.1.17). Catalysed by cob(I)alamin adenosyltransferase: J5A62_06900.
* Cobinamide => Adenosyl cobinamide. ATP + Cobinamide <=> Triphosphate + Adenosyl cobinamide (R07268, EC 2.5.1.17). Catalysed by cob(I)alamin adenosyltransferase: J5A62_06900.
